UDP-N-acetyl-alpha-D-glucosamine biosynthesis in Pseudomonas baltica

Class: Nucleotide-sugar biosynthesis. Proteins placed by automatic annotation (unreviewed entries).

Sub-pathway: UDP-N-acetyl-alpha-D-glucosamine from N-acetyl-alpha-D-glucosamine 1-phosphate
Step 1 of 1: UDP-N-acetylglucosamine diphosphorylase (EC 2.7.7.23); glucosamine-1-phosphate N-acetyltransferase (EC 2.3.1.157). Genes: glmU (H7993_12955, A0A7X1G6F2)
  N-acetyl-alpha-D-glucosamine 1-phosphate + UTP + H(+) = UDP-N-acetyl-alpha-D-glucosamine + diphosphate [RHEA:13509]
  alpha-D-glucosamine 1-phosphate + acetyl-CoA = N-acetyl-alpha-D-glucosamine 1-phosphate + CoA + H(+) [RHEA:13725]
